Protein export - Natronococcus occultus
KEGG pathway nou03060
Organism: Natronococcus occultus (Prokaryotes > Archaea > Methanobacteriota > Natronococcus)
Genes are placed on KEGG's reference pathway by orthology. The organism may not use every step.
Class: Genetic Information Processing > Folding, sorting and degradation

Genes
- Natoc_3456: protein translocase subunit secY/sec61 alpha [K03076]
- Natoc_0801: preprotein translocase subunit SecD [K03072]
- Natoc_0800: preprotein translocase subunit SecF [K03074]
- Natoc_0126: signal recognition particle GTPase [K03106; EC 3.6.5.4]
- Natoc_1054: Eukaryotic type signal recognition particle RNA [K01983]
- Natoc_0112: signal recognition particle-docking protein FtsY [K03110]
- Natoc_2553: protein translocase subunit secE/sec61 gamma [K07342]
- Natoc_1714: signal recognition particle 19 kDa protein [K03105]
- Natoc_1942: arsenite-activated ATPase ArsA [K01551; EC 7.3.2.7, 7.3.-.-]
- Natoc_2569: arsenite-activated ATPase ArsA [K01551; EC 7.3.2.7, 7.3.-.-]
- Natoc_3864: arsenite-activated ATPase ArsA [K01551; EC 7.3.2.7, 7.3.-.-]
- Natoc_1148: twin arginine-targeting protein translocase, TatA/E family [K03116]
- Natoc_2287: twin arginine-targeting protein translocase, TatA/E family [K03116]
- Natoc_3906: Sec-independent protein secretion pathway component TatC [K03118]
- Natoc_3907: Sec-independent protein secretion pathway component TatC [K03118]
- Natoc_0002: signal peptidase I [K13280; EC 3.4.21.89]
- Natoc_0627: signal peptidase I [K13280; EC 3.4.21.89]
- Natoc_2296: hypothetical protein [K13280; EC 3.4.21.89]
- Natoc_2408: signal peptidase I [K13280; EC 3.4.21.89]
